Beta-ketoadipate pathway in Pontibacter indicus

Class: Aromatic compound metabolism. Proteins placed by automatic annotation (unreviewed entries).

Sub-pathway: 5-oxo-4,5-dihydro-2-furylacetate from catechol
Step 1 of 3: catechol 1,2-dioxygenase (EC 1.13.11.1). Genes: SAMN05444128_1223 (A0A1R3WXF5)
  catechol + O2 = cis,cis-muconate + 2 H(+) [RHEA:23852]
Step 3 of 3: muconolactone Delta-isomerase (EC 5.3.3.4). Genes: SAMN05444128_1224 (A0A1R3WY02)
  (S)-muconolactone = (4,5-dihydro-5-oxofuran-2-yl)-acetate [RHEA:12348]
